MapMan bin: Enzyme classification > EC_6 ligases
Species: Sorghum bicolor
Database: MapMan bin assignment (PLAZA 5.0)
Identifier: 50.6
Parent bin: Enzyme classification
Child terms with annotated genes: Enzyme classification > EC_6 ligases > EC_6.1 ligase forming carbon-oxygen bond (2); Enzyme classification > EC_6 ligases > EC_6.2 ligase forming carbon-sulfur bond (7)

Enzyme classification > EC_6 ligases > EC_6.1 ligase forming carbon-oxygen bond (2):
- Sobic.006G027101
- Sobic.004G276900

Enzyme classification > EC_6 ligases > EC_6.2 ligase forming carbon-sulfur bond (7):
- LOC110429995 (long chain acyl-CoA synthetase 1-like)
- LOC110434084 (long chain acyl-CoA synthetase 4-like)
- LOC8058259 (long chain acyl-CoA synthetase 4)
- LOC8058626 (long chain acyl-CoA synthetase 2)
- LOC8071347 (long chain acyl-CoA synthetase 4)
- LOC8071348 (long chain acyl-CoA synthetase 4)
- Sobic.006G247300
